Organism: Scaptodrosophila lebanonensis. Proteins placed by automatic annotation (unreviewed entries).

Sub-pathway: S-adenosyl-L-methionine from L-methionine
Step 1 of 1: methionine adenosyltransferase (EC 2.5.1.6). Genes: LOC115628512 (A0A6J2TY55)
  L-methionine + ATP + H2O = S-adenosyl-L-methionine + phosphate + diphosphate [RHEA:21080]

Pathway: S-adenosyl-L-methionine biosynthesis (amino-acid biosynthesis) in Scaptodrosophila lebanonensis.
